Sec pathway in Leadbettera azotonutricia ZAS-9

Genome GCF_000214355.1 (Spirochaetota); 7 of 9 orthologous groups present.

- SecA, Preprotein translocase subunit SecA (COG0653): TREAZ_RS07900 (WP_015711305.1, 918 aa), TREAZ_RS17240 (WP_015710336.1, 2097 aa)
- SecE, Preprotein translocase subunit SecE (COG0690): TREAZ_RS04910 (WP_015710708.1, 59 aa)
- SecG, Protein translocase subunit SecG (COG1314): TREAZ_RS12180 (WP_043923497.1, 125 aa)
- SecY, Preprotein translocase subunit SecY (COG0201): TREAZ_RS15595 (WP_015712860.1, 442 aa)
- Srp, Signal recognition particle GTPase Srp/Ffh (COG0541): TREAZ_RS00715 (WP_015709861.1, 449 aa)
- FtsY, Signal recognition particle GTPase FtsY (COG0552): TREAZ_RS10865 (WP_015711907.1, 291 aa)
- YidC, Membrane protein insertase Oxa1/YidC/SpoIIIJ (COG0706): TREAZ_RS00945 (WP_015709909.1, 615 aa), TREAZ_RS07740 (WP_015711273.1, 885 aa), TREAZ_RS07780 (WP_015711281.1, 925 aa)
Not found in this genome: SecB (COG1952), Oxa1 (COG1422)
